Transport, Inner Membrane in Helicobacter typhlonius
Subsystem of EMBL GEMs Helicobacter typhlonius, a genome-scale metabolic model of Helicobacter typhlonius. It holds 90 reactions and 22 genes.
The model file names no subsystems; reactions are grouped by the subsystem or pathway that their identifiers have in BiGG, VMH, KEGG or MetaCyc, so a group may be only a fragment of its pathway.

reaction | equation | compartment | EC | gene rule | PMID
2-Acyl-sn-glycero-3-phosphoethanolamine (n-C12:0) transporter via facilitated diffusion (periplasm) | 2-Acyl-sn-glycero-3-phosphoethanolamine (n-C12:0) [periplasm] => 2-Acyl-sn-glycero-3-phosphoethanolamine (n-C12:0) [cytosol] | several | - | - | -
2-Acyl-sn-glycero-3-phosphoethanolamine (n-C14:0) transporter via facilitated diffusion (periplasm) | 2-Acyl-sn-glycero-3-phosphoethanolamine (n-C14:0) [periplasm] => 2-Acyl-sn-glycero-3-phosphoethanolamine (n-C14:0) [cytosol] | several | - | - | -
2-Acyl-sn-glycero-3-phosphoethanolamine (n-C14:1) transporter via facilitated diffusion (periplasm) | 2-Acyl-sn-glycero-3-phosphoethanolamine (n-C14:1) [periplasm] => 2-Acyl-sn-glycero-3-phosphoethanolamine (n-C14:1) [cytosol] | several | - | - | -
2-Acyl-sn-glycero-3-phosphoethanolamine (n-C16:0) transporter via facilitated diffusion (periplasm) | 2-Acyl-sn-glycero-3-phosphoethanolamine (n-C16:0) [periplasm] => 2-Acyl-sn-glycero-3-phosphoethanolamine (n-C16:0) [cytosol] | several | - | - | -
2-Acyl-sn-glycero-3-phosphoethanolamine (n-C16:1) transporter via facilitated diffusion (periplasm) | 2-Acyl-sn-glycero-3-phosphoethanolamine (n-C16:1) [periplasm] => 2-Acyl-sn-glycero-3-phosphoethanolamine (n-C16:1) [cytosol] | several | - | - | -
2-Acyl-sn-glycero-3-phosphoethanolamine (n-C18:0) transporter via facilitated diffusion (periplasm) | 2-Acyl-sn-glycero-3-phosphoethanolamine (n-C18:0) [periplasm] => 2-Acyl-sn-glycero-3-phosphoethanolamine (n-C18:0) [cytosol] | several | - | - | -
2-Acyl-sn-glycero-3-phosphoethanolamine (n-C18:1) transporter via facilitated diffusion (periplasm) | 2-Acyl-sn-glycero-3-phosphoethanolamine (n-C18:1) [periplasm] => 2-Acyl-sn-glycero-3-phosphoethanolamine (n-C18:1) [cytosol] | several | - | - | -
2-Acyl-sn-glycero-3-phosphoglycerol (n-C12:0) transporter via facilitated diffusion (periplasm) | 2-Acyl-sn-glycero-3-phosphoglycerol (n-C12:0) [periplasm] => 2-Acyl-sn-glycero-3-phosphoglycerol (n-C12:0) [cytosol] | several | - | - | -
2-Acyl-sn-glycero-3-phosphoglycerol (n-C14:0) transporter via facilitated diffusion (periplasm) | 2-Acyl-sn-glycero-3-phosphoglycerol (n-C14:0) [periplasm] => 2-Acyl-sn-glycero-3-phosphoglycerol (n-C14:0) [cytosol] | several | - | - | -
2-Acyl-sn-glycero-3-phosphoglycerol (n-C14:1) transporter via facilitated diffusion (periplasm) | 2-Acyl-sn-glycero-3-phosphoglycerol (n-C14:1) [periplasm] => 2-Acyl-sn-glycero-3-phosphoglycerol (n-C14:1) [cytosol] | several | - | - | -
2-Acyl-sn-glycero-3-phosphoglycerol (n-C16:0) transporter via facilitated diffusion (periplasm) | 2-Acyl-sn-glycero-3-phosphoglycerol (n-C16:0) [periplasm] => 2-Acyl-sn-glycero-3-phosphoglycerol (n-C16:0) [cytosol] | several | - | - | -
2-Acyl-sn-glycero-3-phosphoglycerol (n-C16:1) transporter via facilitated diffusion (periplasm) | 2-Acyl-sn-glycero-3-phosphoglycerol (n-C16:1) [periplasm] => 2-Acyl-sn-glycero-3-phosphoglycerol (n-C16:1) [cytosol] | several | - | - | -
2-Acyl-sn-glycero-3-phosphoglycerol (n-C18:0) transporter via facilitated diffusion (periplasm) | 2-Acyl-sn-glycero-3-phosphoglycerol (n-C18:0) [periplasm] => 2-Acyl-sn-glycero-3-phosphoglycerol (n-C18:0) [cytosol] | several | - | - | -
2-Acyl-sn-glycero-3-phosphoglycerol (n-C18:1) transporter via facilitated diffusion (periplasm) | 2-Acyl-sn-glycero-3-phosphoglycerol (n-C18:1) [periplasm] => 2-Acyl-sn-glycero-3-phosphoglycerol (n-C18:1) [cytosol] | several | - | - | -
3-hydroxypropionate transport via proton symport (periplasm) | 3-Hydroxypropanoate [cytosol] + H+ [cytosol] => 3-Hydroxypropanoate [periplasm] + H+ [periplasm] | several | - | - | -
Na+/Isovalerate symport (periplasm) | Sodium [periplasm] + 3-Methylbutanoic acid [periplasm] => Sodium [cytosol] + 3-Methylbutanoic acid [cytosol] | several | - | - | -
Na+/Acetate symport (periplasm) | Acetate [periplasm] + Sodium [periplasm] <=> Acetate [cytosol] + Sodium [cytosol] | several | - | BN2458_RS01780 | -
L-arabinose transport via proton antiport (periplasm) | L-Arabinose [cytosol] + H+ [periplasm] => H+ [cytosol] + L-Arabinose [periplasm] | several | - | BN2458_RS08465 | -
L-arginine transport out via proton antiport (cytoplasm to periplasm) | L-Arginine [cytosol] + H+ [periplasm] => H+ [cytosol] + L-Arginine [periplasm] | several | - | BN2458_RS01025 | -
L-asparate transport via proton symport (3 H) (periplasm) | L-Aspartate [periplasm] + 3 H+ [periplasm] => L-Aspartate [cytosol] + 3 H+ [cytosol] | several | - | WP_034325963.1 or BN2458_RS02815 | -
CO2 transporter via diffusion (periplasm) | CO2 [periplasm] <=> CO2 [cytosol] | several | - | none (spontaneous) | -
P-cresol transport out via proton antiport (periplasm) | P-Cresol [cytosol] + H+ [periplasm] => H+ [cytosol] + P-Cresol [periplasm] | several | - | - | -
L-cysteine uptake via ABC system (periplasm) | ATP [cytosol] + H2O [cytosol] + L-Cysteine [periplasm] => ADP [cytosol] + L-Cysteine [cytosol] + H+ [cytosol] + Phosphate [cytosol] | several | 3.6.3.21 | BN2458_RS09185 and BN2458_RS09195 and BN2458_RS09200 | -
Ethanol reversible transport via diffusion (periplasm) | Ethanol [periplasm] <=> Ethanol [cytosol] | several | - | none (spontaneous) | -
Iron (III) transport via ABC system (GTP) (periplasm) | GTP [cytosol] + H2O [cytosol] + Fe3+ [periplasm] => Fe3+ [cytosol] + GDP [cytosol] + H+ [cytosol] + Phosphate [cytosol] | several | - | - | -
Formate transport via diffusion (cytoplasm to periplasm) | Formate [cytosol] => Formate [periplasm] | several | - | - | -
Fumarate transport via proton symport (3 H) (periplasm) | Fumarate [periplasm] + 3 H+ [periplasm] => Fumarate [cytosol] + 3 H+ [cytosol] | several | - | WP_034325963.1 or BN2458_RS02815 | -
Succinate:fumarate antiporter (periplasm) | Succinate [cytosol] + Fumarate [periplasm] <=> Fumarate [cytosol] + Succinate [periplasm] | several | - | WP_034325963.1 or BN2458_RS02815 | -
Succintate transport via proton symport (3 H) (periplasm) | 3 H+ [periplasm] + Succinate [periplasm] => 3 H+ [cytosol] + Succinate [cytosol] | several | - | WP_034325963.1 or BN2458_RS02815 | -
Na+/glutamate symport (periplasm) | L-Glutamate [periplasm] + Sodium [periplasm] => L-Glutamate [cytosol] + Sodium [cytosol] | several | - | WP_082628725.1 | -
Glycerol-3-phosphate : phosphate antiporter (periplasm) | Phosphate [cytosol] + Glycerol 3-phosphate [periplasm] => Glycerol 3-phosphate [cytosol] + Phosphate [periplasm] | several | - | - | -
Glycolate transport via proton symport, reversible (periplasm) | Glycolate [periplasm] + H+ [periplasm] <=> Glycolate [cytosol] + H+ [cytosol] | several | - | - | -
Glycolate transport via sodium symport (periplasm) | Glycolate [periplasm] + Sodium [periplasm] => Glycolate [cytosol] + Sodium [cytosol] | several | - | BN2458_RS01780 | -
Glycerol transport via channel (periplasm) | Glycerol [cytosol] <=> Glycerol [periplasm] | several | - | none (spontaneous) | -
Guanine transport via diffusion (periplasm) | Guanine [periplasm] <=> Guanine [cytosol] | several | - | - | -
H2O transport via diffusion (periplasm) | H2O [periplasm] <=> H2O [cytosol] | several | - | none (spontaneous) | -
Hydrogen transport diffusion (periplasm) | H2 [periplasm] <=> H2 [cytosol] | several | - | none (spontaneous) | -
Hypoxanthine transport (periplasm) | Hypoxanthine [periplasm] <=> Hypoxanthine [cytosol] | several | - | - | -
L-lysine transport out via proton antiport (cytoplasm to periplasm) | L-Lysine [cytosol] + H+ [periplasm] => H+ [cytosol] + L-Lysine [periplasm] | several | - | BN2458_RS01025 | -
Malate transport via proton symport (3 H) (periplasm) | 3 H+ [periplasm] + L-Malate [periplasm] => 3 H+ [cytosol] + L-Malate [cytosol] | several | - | WP_034325963.1 or BN2458_RS02815 | -
Methanol reversible transport via diffusion (periplasm) | Methanol [periplasm] <=> Methanol [cytosol] | several | - | none (spontaneous) | -
Manganese (Mn+2) transport in via proton symport (periplasm) | H+ [periplasm] + Mn2+ [periplasm] => H+ [cytosol] + Mn2+ [cytosol] | several | - | - | -
Nickel transport out via antiport (periplasm) | Nickel [cytosol] + H+ [periplasm] + Potassium [periplasm] => H+ [cytosol] + Potassium [cytosol] + Nickel [periplasm] | several | - | - | -
Phosphatidate transport via ABC system (n-C12:0, periplasm) | ATP [cytosol] + H2O [cytosol] + 1,2-didodecanoyl-sn-glycerol 3-phosphate [cytosol] => ADP [cytosol] + H+ [cytosol] + Phosphate [cytosol] + 1,2-didodecanoyl-sn-glycerol 3-phosphate [periplasm] | several | - | BN2458_RS08550 | -
Phosphatidate transport via ABC system (n-C14:0, periplasm) | ATP [cytosol] + H2O [cytosol] + 1,2-ditetradecanoyl-sn-glycerol 3-phosphate [cytosol] => ADP [cytosol] + H+ [cytosol] + Phosphate [cytosol] + 1,2-ditetradecanoyl-sn-glycerol 3-phosphate [periplasm] | several | - | BN2458_RS08550 | -
Phosphatidate transport via ABC system (n-C14:1, periplasm) | ATP [cytosol] + H2O [cytosol] + 1,2-ditetradec-7-enoyl-sn-glycerol 3-phosphate [cytosol] => ADP [cytosol] + H+ [cytosol] + Phosphate [cytosol] + 1,2-ditetradec-7-enoyl-sn-glycerol 3-phosphate [periplasm] | several | - | BN2458_RS08550 | -
Phosphatidate transport via ABC system (n-C16:0, periplasm) | ATP [cytosol] + H2O [cytosol] + 1,2-dihexadecanoyl-sn-glycerol 3-phosphate [cytosol] => ADP [cytosol] + H+ [cytosol] + Phosphate [cytosol] + 1,2-dihexadecanoyl-sn-glycerol 3-phosphate [periplasm] | several | - | BN2458_RS08550 | -
Phosphatidate transport via ABC system (n-C16:1, periplasm) | ATP [cytosol] + H2O [cytosol] + 1,2-dihexadec-9-enoyl-sn-glycerol 3-phosphate [cytosol] => ADP [cytosol] + H+ [cytosol] + Phosphate [cytosol] + 1,2-dihexadec-9-enoyl-sn-glycerol 3-phosphate [periplasm] | several | - | BN2458_RS08550 | -
Phosphatidate transport via ABC system (n-C18:0, periplasm) | ATP [cytosol] + H2O [cytosol] + 1,2-dioctadecanoyl-sn-glycerol 3-phosphate [cytosol] => ADP [cytosol] + H+ [cytosol] + Phosphate [cytosol] + 1,2-dioctadecanoyl-sn-glycerol 3-phosphate [periplasm] | several | - | BN2458_RS08550 | -
Phosphatidate transport via ABC system (n-C18:1, periplasm) | ATP [cytosol] + H2O [cytosol] + 1,2-dioctadec-11-enoyl-sn-glycerol 3-phosphate [cytosol] => ADP [cytosol] + H+ [cytosol] + Phosphate [cytosol] + 1,2-dioctadec-11-enoyl-sn-glycerol 3-phosphate [periplasm] | several | - | BN2458_RS08550 | -
Phenylacetic acid transport via sodium symport MSF | Sodium [periplasm] + Phenylacetic acid [periplasm] <=> Sodium [cytosol] + Phenylacetic acid [cytosol] | several | - | BN2458_RS01780 | -
Phosphatidylethanolamine transport via ABC system (n-C12:0, periplasm) | ATP [cytosol] + H2O [cytosol] + Phosphatidylethanolamine (didodecanoyl, n-C12:0) [cytosol] => ADP [cytosol] + H+ [cytosol] + Phosphate [cytosol] + Phosphatidylethanolamine (didodecanoyl, n-C12:0) [periplasm] | several | - | BN2458_RS08550 or BN2458_RS06785 | -
Phosphatidylethanolamine transport via ABC system (n-C14:0, periplasm) | ATP [cytosol] + H2O [cytosol] + Phosphatidylethanolamine (ditetradecanoyl, n-C14:0) [cytosol] => ADP [cytosol] + H+ [cytosol] + Phosphate [cytosol] + Phosphatidylethanolamine (ditetradecanoyl, n-C14:0) [periplasm] | several | - | BN2458_RS08550 | -
Phosphatidylethanolamine transport via ABC system (n-C14:1, periplasm) | ATP [cytosol] + H2O [cytosol] + Phosphatidylethanolamine (ditetradec-7-enoyl, n-C14:1) [cytosol] => ADP [cytosol] + H+ [cytosol] + Phosphate [cytosol] + Phosphatidylethanolamine (ditetradec-7-enoyl, n-C14:1) [periplasm] | several | - | BN2458_RS08550 | -
Phosphatidylethanolamine transport via ABC system (n-C16:0, periplasm) | ATP [cytosol] + H2O [cytosol] + Phosphatidylethanolamine (dihexadecanoyl, n-C16:0) [cytosol] => ADP [cytosol] + H+ [cytosol] + Phosphate [cytosol] + Phosphatidylethanolamine (dihexadecanoyl, n-C16:0) [periplasm] | several | - | BN2458_RS08550 or BN2458_RS06785 | -
Phosphatidylethanolamine transport via ABC system (n-C16:1, periplasm) | ATP [cytosol] + H2O [cytosol] + Phosphatidylethanolamine (dihexadec-9enoyl, n-C16:1) [cytosol] => ADP [cytosol] + H+ [cytosol] + Phosphate [cytosol] + Phosphatidylethanolamine (dihexadec-9enoyl, n-C16:1) [periplasm] | several | - | BN2458_RS08550 or BN2458_RS06785 | -
Phosphatidylethanolamine transport via ABC system (n-C18:0, periplasm) | ATP [cytosol] + H2O [cytosol] + Phosphatidylethanolamine (dioctadecanoyl, n-C18:0) [cytosol] => ADP [cytosol] + H+ [cytosol] + Phosphate [cytosol] + Phosphatidylethanolamine (dioctadecanoyl, n-C18:0) [periplasm] | several | - | BN2458_RS08550 or BN2458_RS06785 | -
Phosphatidylethanolamine transport via ABC system (n-C18:1, periplasm) | ATP [cytosol] + H2O [cytosol] + Phosphatidylethanolamine (dioctadec-11-enoyl, n-C18:1) [cytosol] => ADP [cytosol] + H+ [cytosol] + Phosphate [cytosol] + Phosphatidylethanolamine (dioctadec-11-enoyl, n-C18:1) [periplasm] | several | - | BN2458_RS08550 or BN2458_RS06785 | -
Phosphatidylglycerol transport via ABC system (n-C12:0, periplasm) | ATP [cytosol] + H2O [cytosol] + Phosphatidylglycerol (didodecanoyl, n-C12:0) [cytosol] => ADP [cytosol] + H+ [cytosol] + Phosphate [cytosol] + Phosphatidylglycerol (didodecanoyl, n-C12:0) [periplasm] | several | - | BN2458_RS08550 | -
Phosphatidylglycerol transport via ABC system (n-C14:0, periplasm) | ATP [cytosol] + H2O [cytosol] + Phosphatidylglycerol (ditetradecanoyl, n-C14:0) [cytosol] => ADP [cytosol] + H+ [cytosol] + Phosphate [cytosol] + Phosphatidylglycerol (ditetradecanoyl, n-C14:0) [periplasm] | several | - | BN2458_RS08550 | -
Phosphatidylglycerol transport via ABC system (n-C14:1, periplasm) | ATP [cytosol] + H2O [cytosol] + Phosphatidylglycerol (ditetradec-7-enoyl, n-C14:1) [cytosol] => ADP [cytosol] + H+ [cytosol] + Phosphate [cytosol] + Phosphatidylglycerol (ditetradec-7-enoyl, n-C14:1) [periplasm] | several | - | BN2458_RS08550 | -
Phosphatidylglycerol transport via ABC system (n-C16:0, periplasm) | ATP [cytosol] + H2O [cytosol] + Phosphatidylglycerol (dihexadecanoyl, n-C16:0) [cytosol] => ADP [cytosol] + H+ [cytosol] + Phosphate [cytosol] + Phosphatidylglycerol (dihexadecanoyl, n-C16:0) [periplasm] | several | - | BN2458_RS08550 | -
Phosphatidylglycerol transport via ABC system (n-C16:1, periplasm) | ATP [cytosol] + H2O [cytosol] + Phosphatidylglycerol (dihexadec-9-enoyl, n-C16:1) [cytosol] => ADP [cytosol] + H+ [cytosol] + Phosphate [cytosol] + Phosphatidylglycerol (dihexadec-9-enoyl, n-C16:1) [periplasm] | several | - | BN2458_RS08550 | -
Phosphatidylglycerol transport via ABC system (n-C18:0, periplasm) | ATP [cytosol] + H2O [cytosol] + Phosphatidylglycerol (dioctadecanoyl, n-C18:0) [cytosol] => ADP [cytosol] + H+ [cytosol] + Phosphate [cytosol] + Phosphatidylglycerol (dioctadecanoyl, n-C18:0) [periplasm] | several | - | BN2458_RS08550 | -
Phosphatidylglycerol transport via ABC system (n-C18:1, periplasm) | ATP [cytosol] + H2O [cytosol] + Phosphatidylglycerol (dioctadec-11-enoyl, n-C18:1) [cytosol] => ADP [cytosol] + H+ [cytosol] + Phosphate [cytosol] + Phosphatidylglycerol (dioctadec-11-enoyl, n-C18:1) [periplasm] | several | - | BN2458_RS08550 | -
Phosphatidylglycerophosphate transport via ABC system (n-C14:0, periplasm) | ATP [cytosol] + H2O [cytosol] + Phosphatidylglycerophosphate (ditetradecanoyl, n-C14:0) [cytosol] => ADP [cytosol] + H+ [cytosol] + Phosphate [cytosol] + Phosphatidylglycerophosphate (ditetradecanoyl, n-C14:0) [periplasm] | several | - | BN2458_RS08550 | -
Phosphatidylglycerophosphate transport via ABC system (n-C14:1, periplasm) | ATP [cytosol] + H2O [cytosol] + Phosphatidylglycerophosphate (ditetradec-7-enoyl, n-C14:1) [cytosol] => ADP [cytosol] + H+ [cytosol] + Phosphate [cytosol] + Phosphatidylglycerophosphate (ditetradec-7-enoyl, n-C14:1) [periplasm] | several | - | BN2458_RS08550 | -
Phosphatidylglycerophosphate transport via ABC system (n-C16:0, periplasm) | ATP [cytosol] + H2O [cytosol] + Phosphatidylglycerophosphate (dihexadecanoyl, n-C16:0) [cytosol] => ADP [cytosol] + H+ [cytosol] + Phosphate [cytosol] + Phosphatidylglycerophosphate (dihexadecanoyl, n-C16:0) [periplasm] | several | - | BN2458_RS08550 or BN2458_RS06785 | -
Phosphatidylglycerophosphate transport via ABC system (n-C16:1, periplasm) | ATP [cytosol] + H2O [cytosol] + Phosphatidylglycerophosphate (dihexadec-9-enoyl, n-C16:1) [cytosol] => ADP [cytosol] + H+ [cytosol] + Phosphate [cytosol] + Phosphatidylglycerophosphate (dihexadec-9-enoyl, n-C16:1) [periplasm] | several | - | BN2458_RS08550 or BN2458_RS06785 | -
Phosphatidylglycerophosphate transport via ABC system (n-C18:0, periplasm) | ATP [cytosol] + H2O [cytosol] + Phosphatidylglycerophosphate (dioctadecanoyl, n-C18:0) [cytosol] => ADP [cytosol] + H+ [cytosol] + Phosphate [cytosol] + Phosphatidylglycerophosphate (dioctadecanoyl, n-C18:0) [periplasm] | several | - | BN2458_RS08550 or BN2458_RS06785 | -
Phosphatidylglycerophosphate transport via ABC system (n-C18:1, periplasm) | ATP [cytosol] + H2O [cytosol] + Phosphatidylglycerophosphate (dioctadec-11-enoyl, n-C18:1) [cytosol] => ADP [cytosol] + H+ [cytosol] + Phosphate [cytosol] + Phosphatidylglycerophosphate (dioctadec-11-enoyl, n-C18:1) [periplasm] | several | - | BN2458_RS08550 or BN2458_RS06785 | -
Protoheme transport via ABC system (periplasm) | ATP [cytosol] + H2O [cytosol] + Protoheme [cytosol] => ADP [cytosol] + H+ [cytosol] + Phosphate [cytosol] + Protoheme [periplasm] | several | 3.6.3.41 | WP_034325800.1 and yajC and tgt | -
H+/Propionate symporter (periplasm) | H+ [periplasm] + Propionate (n-C3:0) [periplasm] => H+ [cytosol] + Propionate (n-C3:0) [cytosol] | several | - | - | -
Putrescine transport via ABC system (periplasm) | ATP [cytosol] + H2O [cytosol] + Putrescine [periplasm] => ADP [cytosol] + H+ [cytosol] + Phosphate [cytosol] + Putrescine [cytosol] | several | 3.6.3.31 | BN2458_RS01560 | -
L-serine reversible transport via proton symport (periplasm) | H+ [periplasm] + L-Serine [periplasm] <=> H+ [cytosol] + L-Serine [cytosol] | several | - | BN2458_RS09535 | -
Spermidine transport out via proton antiport (periplasm) | Spermidine [cytosol] + H+ [periplasm] => H+ [cytosol] + Spermidine [periplasm] | several | - | BN2458_RS02050 and WP_052082180.1 | -
D Tartrate facilitated transport periplasm | D-tartrate [periplasm] <=> D-tartrate [cytosol] | several | - | - | -
D-tartrate transport via proton symport (3 H) (periplasm) | 3 H+ [periplasm] + D-tartrate [periplasm] => 3 H+ [cytosol] + D-tartrate [cytosol] | several | - | BN2458_RS02815 | -
Taurine transport via ABC system (periplasm) | ATP [cytosol] + H2O [cytosol] + Taurine [periplasm] => ADP [cytosol] + H+ [cytosol] + Phosphate [cytosol] + Taurine [cytosol] | several | 3.6.3.36 | - | -
UHBZ1t LPAREN pp RPAREN | H+ [periplasm] + 4-Hydroxybenzoate [periplasm] <=> 4-Hydroxybenzoate [cytosol] + H+ [cytosol] | several | - | BN2458_RS03035 | -
D-arabinose transport via proton symport (periplasm) | H+ [periplasm] + D Arabinose [periplasm] => H+ [cytosol] + D Arabinose [cytosol] | several | - | - | -
D-arabinose transport via proton antiport (periplasm) | H+ [periplasm] + D Arabinose [cytosol] => H+ [cytosol] + D Arabinose [periplasm] | several | - | BN2458_RS08465 | -
Indole transport via proton symport, irreversible (periplasm) | H+ [cytosol] + Indole [cytosol] => H+ [periplasm] + Indole [periplasm] | several | - | BN2458_RS02775 or (BN2458_RS02780 and BN2458_RS02775) | -
Indole transport via proton symport, reversible (periplasm) | H+ [periplasm] + Indole [periplasm] <=> H+ [cytosol] + Indole [cytosol] | several | - | - | -
Lactose transport via proton aniport (periplasm) | Lactose [cytosol] + H+ [periplasm] => H+ [cytosol] + Lactose [periplasm] | several | - | BN2458_RS08465 | -
Lactose transport via proton symport (periplasm) | H+ [periplasm] + Lactose [periplasm] <=> H+ [cytosol] + Lactose [cytosol] | several | - | - | -
Melibiose transport in via symport (periplasm) | H+ [periplasm] + Melibiose [periplasm] => H+ [cytosol] + Melibiose [cytosol] | several | - | - | -
Melibiose transport in via antiport (periplasm) | Melibiose [cytosol] + H+ [periplasm] => H+ [cytosol] + Melibiose [periplasm] | several | - | BN2458_RS08465 | -
L-threonine efflux transport via proton antiport (periplasm) | L-Threonine [cytosol] + H+ [periplasm] => H+ [cytosol] + L-Threonine [periplasm] | several | - | BN2458_RS05400 | -
L-threonine reversible transport via proton symport (periplasm) | H+ [periplasm] + L-Threonine [periplasm] <=> H+ [cytosol] + L-Threonine [cytosol] | several | - | - | -

Genes: BN2458_RS01780, BN2458_RS08465, BN2458_RS01025, WP_034325963.1, BN2458_RS02815, BN2458_RS09185, BN2458_RS09195, BN2458_RS09200, WP_082628725.1, BN2458_RS02775, BN2458_RS02780, BN2458_RS08550, BN2458_RS06785, WP_034325800.1, yajC, tgt, BN2458_RS01560, BN2458_RS09535, BN2458_RS02050, WP_052082180.1, BN2458_RS05400, BN2458_RS03035